A KEGG organism pathway
Organism: Cenarchaeum symbiosum (Prokaryotes > Archaea > Nitrososphaerota > Cenarchaeum)
Derived from the reference map by orthology, which does not show that the pathway is active here.

## Reaction sequence 1
(1) D-Fructose 6-phosphate <=> D-Mannose 6-phosphate. D-Mannose 6-phosphate <=> D-Fructose 6-phosphate (R00772, EC 5.3.1.8). Catalysed by glucose/mannose-6-phosphate isomerase: CENSYa_0590.
(2) D-Mannose 6-phosphate <=> D-Mannose 1-phosphate (R01818, EC 5.4.2.8). Catalysed by phosphomannomutase / phosphoglucomutase: CENSYa_0292.
(3) D-Mannose 1-phosphate => GDP-mannose. GTP + D-Mannose 1-phosphate <=> Diphosphate + GDP-mannose (R00885, EC 2.7.7.13). Catalysed by mannose-1-phosphate guanylyltransferase: CENSYa_1488, CENSYa_0435, CENSYa_0853.

## Further reactions
D-Fructose => D-Fructose 6-phosphate. ATP + D-Fructose <=> ADP + D-Fructose 6-phosphate (R00760, EC 2.7.1.4). Catalysed by fructokinase: CENSYa_2002.
D-Fructose 1,6-bisphosphate => D-Fructose 6-phosphate. D-Fructose 1,6-bisphosphate + H2O <=> D-Fructose 6-phosphate + Orthophosphate (R00762, EC 3.1.3.11). Catalysed by fructose 1,6-bisphosphate aldolase/phosphatase: CENSYa_0564.
D-Fructose 1,6-bisphosphate <=> D-Glyceraldehyde 3-phosphate. D-Fructose 1,6-bisphosphate <=> Glycerone phosphate + D-Glyceraldehyde 3-phosphate (R01068, EC 4.1.2.13). Catalysed by fructose 1,6-bisphosphate aldolase/phosphatase: CENSYa_0564; fructose-bisphosphate aldolase / 2-amino-3,7-dideoxy-D-threo-hept-6-ulosonate synthase: CENSYa_0200.
D-Glyceraldehyde 3-phosphate <=> Glycerone phosphate (R01015, EC 5.3.1.1). Catalysed by triosephosphate isomerase (TIM): CENSYa_1177.
D-Fructose 1-phosphate <=> Glycerone phosphate + D-Glyceraldehyde (R02568, EC 4.1.2.13). Catalysed by fructose 1,6-bisphosphate aldolase/phosphatase: CENSYa_0564; fructose-bisphosphate aldolase / 2-amino-3,7-dideoxy-D-threo-hept-6-ulosonate synthase: CENSYa_0200.
D-Sorbitol <=> D-Fructose. D-Sorbitol + NAD+ <=> D-Fructose + NADH + H+ (R00875, EC 1.1.1.14). Catalysed by L-iditol 2-dehydrogenase: CENSYa_0629.

This pathway is Fructose and mannose metabolism - Cenarchaeum symbiosum.
KEGG pathway csy00051
Class: Metabolism > Carbohydrate metabolism

## Modules complete in this genome
GDP-Man biosynthesis, Fru-6P => GDP-Man (M01000)
